Organism: Oceanobacillus limi. Proteins placed by automatic annotation (unreviewed entries).

Sub-pathway: N-formimidoyl-L-glutamate from L-histidine
Step 1 of 3: histidine ammonia-lyase (EC 4.3.1.3). Genes: hutH (SAMN05216389_11389, A0A1I0F2L9)
  L-histidine = trans-urocanate + NH4(+) [RHEA:21232]
Step 2 of 3: urocanate hydratase (EC 4.2.1.49). Genes: hutU (SAMN05216389_11390, A0A1I0F4C4)
  4-imidazolone-5-propanoate = trans-urocanate + H2O [RHEA:13101]
Step 3 of 3: imidazolonepropionase (EC 3.5.2.7). Genes: hutI (SAMN05216389_11391, A0A1I0F2S9)
  4-imidazolone-5-propanoate + H2O = N-formimidoyl-L-glutamate [RHEA:23660]

Pathway: L-histidine degradation into L-glutamate (amino-acid degradation) in Oceanobacillus limi.
